Hmbox1
Organism: Mus musculus (translated from human by orthology)
Evidence: text mining, prediction, high-throughput screens or automatic expansion of pathway diagrams; not curated as such by hand
Identifier: H3BKM3

Text-mined or predicted regulation:
Transcription factors without a cited paper, each regulates transcription of Hmbox1: Cebpa, Ctcf, Egr1, Ets1, Foxa1, Gata3, Hnf4a, Mitf, Prdm14, Spi1, Stat1, Tfap2c [PAZAR, DoRothEA confidence D]; Cebpg, Foxj2, Hmbox1, Thap11, Zbtb11 [ReMap, DoRothEA confidence D]; Esr1 [ENCODE-proximal]; Six5 [ENCODE-proximal, ReMap, DoRothEA confidence D]